Malonyl-CoA biosynthesis in Eubacterium ruminantium

Class: Lipid metabolism. Proteins placed by automatic annotation (unreviewed entries).

Sub-pathway: malonyl-CoA from acetyl-CoA
Step 1 of 1: acetyl-CoA carboxytransferase (EC 2.1.3.15). Genes: accA (SAMN02745110_00172, A0A1T4K5E2), accD (SAMN02745110_00173, A0A1T4K5M9)
  N(6)-carboxybiotinyl-L-lysyl-[protein] + acetyl-CoA = N(6)-biotinyl-L-lysyl-[protein] + malonyl-CoA [RHEA:54728]
